Coenzyme A biosynthesis in Alkalicoccus daliensis

Class: Cofactor biosynthesis. Proteins placed by automatic annotation (unreviewed entries).

Sub-pathway: CoA from (R)-pantothenate
Step 1 of 5: pantothenate kinase (EC 2.7.1.33). Genes: coaA (SAMN04488053_11618, A0A1H0K4Z6), coaX (SAMN04488053_12412, A0A1H0L4P7)
  (R)-pantothenate + ATP = (R)-4'-phosphopantothenate + ADP + H(+) [RHEA:16373]
Step 3 of 5: phosphopantothenoylcysteine decarboxylase (EC 4.1.1.36); phosphopantothenate--cysteine ligase (CTP) (EC 6.3.2.5). Genes: coaBC (SAMN04488053_101283, A0A1H0A0E6)
  N-[(R)-4-phosphopantothenoyl]-L-cysteine + H(+) = (R)-4'-phosphopantetheine + CO2 [RHEA:16793]
  (R)-4'-phosphopantothenate + L-cysteine + CTP = N-[(R)-4-phosphopantothenoyl]-L-cysteine + CMP + diphosphate + H(+) [RHEA:19397]
Step 4 of 5: pantetheine-phosphate adenylyltransferase (EC 2.7.7.3). Genes: coaD (SAMN04488053_101230, A0A1G9ZTQ4)
  (R)-4'-phosphopantetheine + ATP + H(+) = 3'-dephospho-CoA + diphosphate [RHEA:19801]
Step 5 of 5: dephospho-CoA kinase (EC 2.7.1.24). Genes: coaE (SAMN04488053_10259, A0A1H0CDT8)
  3'-dephospho-CoA + ATP = ADP + CoA + H(+) [RHEA:18245]
